Dimethylallyl diphosphate biosynthesis in Solilutibacter oculi

Class: Isoprenoid biosynthesis. Proteins placed by automatic annotation (unreviewed entries).

Sub-pathway: dimethylallyl diphosphate from (2E)-4-hydroxy-3-methylbutenyl diphosphate
Step 1 of 1: 4-hydroxy-3-methylbut-2-enyl diphosphate reductase (EC 1.17.7.4). Genes: ispH (DCD74_01990, A0A344J3L5)
  dimethylallyl diphosphate + 2 oxidized [2Fe-2S]-[ferredoxin] + H2O = (2E)-4-hydroxy-3-methylbut-2-enyl diphosphate + 2 reduced [2Fe-2S]-[ferredoxin] + 2 H(+) [RHEA:24825]
  isopentenyl diphosphate + 2 oxidized [2Fe-2S]-[ferredoxin] + H2O = (2E)-4-hydroxy-3-methylbut-2-enyl diphosphate + 2 reduced [2Fe-2S]-[ferredoxin] + 2 H(+) [RHEA:24488]
